Organism: Myxococcus stipitatus DSM 14675. Proteins placed by automatic annotation (unreviewed entries).

Sub-pathway: sirohydrochlorin from precorrin-2
Step 1 of 1: precorrin-2 dehydrogenase (EC 1.3.1.76). Genes: MYSTI_02685 (L7U582)
  precorrin-2 + NAD(+) = sirohydrochlorin + NADH + 2 H(+) [RHEA:15613]

Not placed at a step:
Other members. Genes: MYSTI_02684 (L7U881)

Pathway: siroheme biosynthesis (porphyrin-containing compound metabolism) in Myxococcus stipitatus DSM 14675.
